Organism: Rattus norvegicus (translated from human by orthology)
Evidence: text mining, prediction, high-throughput screens or automatic expansion of pathway diagrams; not curated as such by hand

Text-mined or predicted regulation:
1. A0A8I5ZMQ8 regulates transcription of [this gene product] [PAZAR, DoRothEA confidence D; PMID 21795385]

Target: A6KUN5
Identifier: A6KUN5